Organism: Phascolarctobacterium succinatutens YIT 12067. Proteins placed by automatic annotation (unreviewed entries).

Sub-pathway: pimeloyl-CoA from pimelate
Step 1 of 1: 6-carboxyhexanoate--CoA ligase (EC 6.2.1.14); 8-amino-7-oxononanoate synthase (EC 2.3.1.47). Genes: bioF (HMPREF9443_01478, E8LF43)
  heptanedioate + ATP + CoA = 6-carboxyhexanoyl-CoA + AMP + diphosphate [RHEA:14781]
  6-carboxyhexanoyl-[ACP] + L-alanine + H(+) = (8S)-8-amino-7-oxononanoate + holo-[ACP] + CO2 [RHEA:42288]

Pathway: pimeloyl-CoA biosynthesis (metabolic intermediate metabolism) in Phascolarctobacterium succinatutens YIT 12067.
